Glycogen biosynthesis in Terrisporobacter othiniensis

Class: Glycan biosynthesis. Proteins placed by automatic annotation (unreviewed entries).

Member: glucose-1-phosphate adenylyltransferase (EC 2.7.7.27). Genes: glgC (QX51_14000, A0A0B3WPC4)
  alpha-D-glucose 1-phosphate + ATP + H(+) = ADP-alpha-D-glucose + diphosphate [RHEA:12120]
Member: starch synthase (EC 2.4.1.21). Genes: glgA (QX51_14010, A0A0B3W238)
  [(1->4)-alpha-D-glucosyl](n) + ADP-alpha-D-glucose = [(1->4)-alpha-D-glucosyl](n+1) + ADP + H(+) [RHEA:18189]
Other members. Genes: glgB (QX51_13995, A0A0B3VUS6)
